N-acetylmuramate degradation in Barnesiella intestinihominis YIT 11860

Class: Amino-sugar metabolism. Proteins placed by automatic annotation (unreviewed entries).

Member: N-acetylmuramic acid 6-phosphate etherase (EC 4.2.1.126). Genes: murQ (HMPREF9448_00862, K0X0X7)
  N-acetyl-D-muramate 6-phosphate + H2O = N-acetyl-D-glucosamine 6-phosphate + (R)-lactate [RHEA:26410]
